AGORA2 Corynebacterium efficiens YS 314: Galactose metabolism
Organism: Corynebacterium efficiens YS 314
3 reactions and 8 genes.

reaction | equation | compartment | EC | gene rule | PMID
Galactokinase | ATP + D-Galactose -> ADP + D-galactopyranose 1-phosphate + H+ | cytosol | 2.7.1.6 | CE_RS10565 | -
UTP-Glucose-1-Phosphate Uridylyltransferase | D-Glucose 1-phosphate + H+ + UTP <-> Diphosphate + UDPglucose | cytosol | 2.7.7.9 | CE_RS04900 or CE_RS03245 | -
UDPglucose 4-Epimerase | UDPglucose <-> UDP-D-galactose(2-) | cytosol | 5.1.3.2 | CE_RS09060 or CE_RS14700 or CE_RS01915 or CE_RS02105 or CE_RS00555 | -

Genes: CE_RS10565, CE_RS04900, CE_RS03245, CE_RS09060, CE_RS14700, CE_RS01915, CE_RS02105, CE_RS00555